Gut microbiome atlas model msp_0647: Pentose and glucuronate interconversions
Organism: Clostridia bacterium UC5.1-2E3 (metagenomic species pangenome msp_0647)
11 reactions.
The model file names no subsystems; reactions are grouped by the subsystem or pathway that their identifiers have in BiGG, VMH, KEGG or MetaCyc, so a group may be only a fragment of its pathway.

reaction | equation | compartment | EC | gene rule | PMID
D-xylose:NAD+ 1-oxidoreductase | NAD + Xylose ⇌ NADH + H+ + D-Xylonolactone | cytosol | 1.1.1.175, 1.1.1.121 | - | -
D-xylose:NADP+ 1-oxidoreductase | NADP + Xylose ⇌ NADPH + H+ + D-Xylonolactone | cytosol | 1.1.1.179 | - | -
D-Glucuronate ketol-isomerase | Glucuronate ⇌ D-Fructuronate | cytosol | 5.3.1.12 | - | -
D-Mannonate:NAD+ 5-oxidoreductase | NAD + D-Mannonate ⇌ NADH + H+ + D-Fructuronate | cytosol | 1.1.1.57 | - | -
D-Altronate hydro-lyase | D-Altronate → H2O + 2-keto-3-deoxygluconate | cytosol | 4.2.1.7 | - | -
2-Dehydro-3-deoxy-D-gluconate:NAD+ 5-oxidoreductase | NADH + H+ + 2,5-Diketo-3-deoxy-D-gluconate → NAD + 2-keto-3-deoxygluconate | cytosol | 1.1.1.125, 1.1.1.127 | - | -
D-Galacturonate ketol-isomerase | D-Galacturonate ⇌ D-Tagaturonate | cytosol | 5.3.1.12 | - | -
D-Altronate:NAD+ 3-oxidoreductase | NAD + D-Altronate ⇌ NADH + H+ + D-Tagaturonate | cytosol | 1.1.1.58 | - | -
3-Dehydro-L-gulonate:NAD+ 2-oxidoreductase | NADH + H+ + 2,3-Dioxo-L-gulonate → NAD + 3-Dehydro-L-gulonate | cytosol | 1.1.1.130 | - | -
3-Dehydro-L-gulonate:NADP+ 2-oxidoreductase | NADPH + H+ + 2,3-Dioxo-L-gulonate → NADP + 3-Dehydro-L-gulonate | cytosol | 1.1.1.130 | - | -
D-mannonate hydro-lyase | D-Mannonate → H2O + 2-keto-3-deoxygluconate | cytosol | 4.2.1.8 | - | -